Citrate cycle (TCA cycle) - Paenibacillus hunanensis
KEGG pathway phk00020
Organism: Paenibacillus hunanensis (Prokaryotes > Bacteria > Bacilli > Paenibacillus)
The steps and any description are KEGG's general ones. This genome's genes are matched to them by orthology.
Class: Metabolism > Carbohydrate metabolism

[Citrate cycle (TCA cycle, Krebs cycle) (module M00009, complete in this genome)]
(1) Acetyl-CoA + Oxaloacetate <=> Citrate. Citrate + CoA <=> Acetyl-CoA + H2O + Oxaloacetate (R00351, EC 2.3.3.1, 2.3.3.5). Catalysed by citrate synthase: citZ (SK066_16085).
(2) Citrate <=> Isocitrate. Citrate <=> cis-Aconitate + H2O (R01325, EC 4.2.1.3). Catalysed by aconitate hydratase: acnA (SK066_20840). Then: Isocitrate <=> cis-Aconitate + H2O (R01900, EC 4.2.1.3). Catalysed by aconitate hydratase: acnA. Alternatively: Citrate <=> Isocitrate (R01324, EC 4.2.1.3). Catalysed by aconitate hydratase: acnA.
(3) Isocitrate => 2-Oxoglutarate. Isocitrate + NADP+ <=> Oxalosuccinate + NADPH + H+ (R01899, EC 1.1.1.42). Catalysed by isocitrate dehydrogenase: icd (SK066_16080). Then: Oxalosuccinate <=> 2-Oxoglutarate + CO2 (R00268, EC 1.1.1.42). Catalysed by isocitrate dehydrogenase: icd. Alternatively: Isocitrate + NADP+ <=> 2-Oxoglutarate + CO2 + NADPH + H+ (R00267, EC 1.1.1.42). Catalysed by isocitrate dehydrogenase: icd.
(4) 2-Oxoglutarate + Enzyme N6-(lipoyl)lysine => [Dihydrolipoyllysine-residue succinyltransferase] S-succinyldihydrolipoyllysine. 2-Oxoglutarate + Thiamin diphosphate <=> 3-Carboxy-1-hydroxypropyl-ThPP + CO2 (R00621, EC 1.2.4.2). Catalysed by 2-oxoglutarate dehydrogenase E1 component: SK066_13910. Then: 3-Carboxy-1-hydroxypropyl-ThPP + Enzyme N6-(lipoyl)lysine <=> [Dihydrolipoyllysine-residue succinyltransferase] S-succinyldihydrolipoyllysine + Thiamin diphosphate (R03316, EC 1.2.4.2). Catalysed by 2-oxoglutarate dehydrogenase E1 component: SK066_13910. Alternatively: 2-Oxoglutarate + Enzyme N6-(lipoyl)lysine <=> [Dihydrolipoyllysine-residue succinyltransferase] S-succinyldihydrolipoyllysine + CO2 (R01700, EC 1.2.4.2). Catalysed by 2-oxoglutarate dehydrogenase E1 component: SK066_13910.
(5) [Dihydrolipoyllysine-residue succinyltransferase] S-succinyldihydrolipoyllysine <=> Succinyl-CoA + Enzyme N6-(dihydrolipoyl)lysine. Succinyl-CoA + Enzyme N6-(dihydrolipoyl)lysine <=> CoA + [Dihydrolipoyllysine-residue succinyltransferase] S-succinyldihydrolipoyllysine (R02570, EC 2.3.1.61). Catalysed by 2-oxoglutarate dehydrogenase E2 component (dihydrolipoamide succinyltransferase): odhB (SK066_13905).
(6) Enzyme N6-(dihydrolipoyl)lysine <=> Enzyme N6-(lipoyl)lysine. Enzyme N6-(dihydrolipoyl)lysine + NAD+ <=> Enzyme N6-(lipoyl)lysine + NADH + H+ (R07618, EC 1.8.1.4). Catalysed by dihydrolipoyl dehydrogenase: lpdA (SK066_09000), lpdA (SK066_10625).
(7) Succinyl-CoA <=> Succinate. ATP + Succinate + CoA <=> ADP + Orthophosphate + Succinyl-CoA (R00405, EC 6.2.1.5). Catalysed by succinyl-CoA synthetase alpha subunit: sucD (SK066_14625); succinyl-CoA synthetase beta subunit: sucC (SK066_14630).
(8) Succinate <=> Fumarate. Quinone + Succinate <=> Hydroquinone + Fumarate (R02164, EC 1.3.5.1). Catalysed by succinate dehydrogenase flavoprotein subunit: sdhA (SK066_05230); succinate dehydrogenase iron-sulfur subunit: sdhB (SK066_05235); succinate dehydrogenase cytochrome b subunit: SK066_05225.
(9) Fumarate <=> (S)-Malate. (S)-Malate <=> Fumarate + H2O (R01082, EC 4.2.1.2). Catalysed by fumarate hydratase, class II: fumC (SK066_15175).
(10) (S)-Malate => Oxaloacetate. (S)-Malate + NAD+ <=> Oxaloacetate + NADH + H+ (R00342, EC 1.1.1.37). Catalysed by malate dehydrogenase: mdh (SK066_16075). Alternatively: (S)-Malate + Quinone <=> Oxaloacetate + Hydroquinone (R00361, EC 1.1.5.4). Catalysed by malate dehydrogenase (quinone): SK066_22660.

[Pyruvate oxidation, pyruvate => acetyl-CoA (module M00307, complete in this genome)]
(1) Pyruvate + Thiamin diphosphate => 2-(alpha-Hydroxyethyl)thiamine diphosphate. Pyruvate + Thiamin diphosphate <=> 2-(alpha-Hydroxyethyl)thiamine diphosphate + CO2 (R00014, EC 1.2.4.1). Catalysed by pyruvate dehydrogenase E1 component subunit alpha: pdhA (SK066_10610); pyruvate dehydrogenase E1 component subunit beta: SK066_10615.
(2) 2-(alpha-Hydroxyethyl)thiamine diphosphate + Enzyme N6-(lipoyl)lysine <=> [Dihydrolipoyllysine-residue acetyltransferase] S-acetyldihydrolipoyllysine + Thiamin diphosphate (R03270, EC 1.2.4.1). Catalysed by pyruvate dehydrogenase E1 component subunit alpha: pdhA; pyruvate dehydrogenase E1 component subunit beta: SK066_10615.
(3) [Dihydrolipoyllysine-residue acetyltransferase] S-acetyldihydrolipoyllysine <=> Acetyl-CoA + Enzyme N6-(dihydrolipoyl)lysine. Acetyl-CoA + Enzyme N6-(dihydrolipoyl)lysine <=> CoA + [Dihydrolipoyllysine-residue acetyltransferase] S-acetyldihydrolipoyllysine (R02569, EC 2.3.1.12). Catalysed by pyruvate dehydrogenase E2 component (dihydrolipoyllysine-residue acetyltransferase): SK066_10620.
* Alternative to steps 1-3: Pyruvate => Acetyl-CoA. Pyruvate + CoA + NAD+ <=> Acetyl-CoA + CO2 + NADH + H+ (R00209, EC 1.2.1.104). Catalysed by pyruvate dehydrogenase E1 component subunit alpha: pdhA; pyruvate dehydrogenase E1 component subunit beta: SK066_10615; dihydrolipoyl dehydrogenase: lpdA; pyruvate dehydrogenase E2 component (dihydrolipoyllysine-residue acetyltransferase): SK066_10620.
(4) Enzyme N6-(dihydrolipoyl)lysine <=> Enzyme N6-(lipoyl)lysine. Reaction R07618 (lpdA), as in step 6 of module M00009.

[Modules complete in this genome]
* Citrate cycle, first carbon oxidation, oxaloacetate => 2-oxoglutarate (M00010)
* Citrate cycle, second carbon oxidation, 2-oxoglutarate => oxaloacetate (M00011)
* Citrate cycle (TCA cycle, Krebs cycle) (M00009)
* Pyruvate oxidation, pyruvate => acetyl-CoA (M00307)
